Organism: Saccharomonospora xinjiangensis XJ-54. Proteins placed by automatic annotation (unreviewed entries).

Other members. Genes: SacxiDRAFT_3458 (I0V6A7)

Pathway: acetoin degradation (ketone degradation) in Saccharomonospora xinjiangensis XJ-54.
